Fatty acids biosynthesis in Pyrobaculum aerophilum IM2

Genome GCF_000007225.1 (Crenarchaeota); 5 of 15 orthologous groups present.

- FabG, 3-oxoacyl-[acyl-carrier-protein] reductase (COG1028; EC 1.1.1.100): PAE_RS00075 (WP_011006982.1, 238 aa), PAE_RS02525 (WP_011007505.1, 260 aa), PAE_RS05185 (WP_011008058.1, 224 aa), PAE_RS06870 (WP_011008409.1, 243 aa), PAE_RS09485 (WP_011008937.1, 245 aa)
- PaaJ, Acetyl-CoA acetyltransferase (COG0183; EC 2.3.1.9): PAE_RS03980 (WP_011007806.1, 394 aa), PAE_RS04515 (WP_011007918.1, 392 aa), PAE_RS07210 (WP_011008478.1, 368 aa), PAE_RS08270 (WP_011008686.1, 379 aa), PAE_RS08330 (WP_011008698.1, 380 aa), PAE_RS08335 (WP_011008699.1, 395 aa), PAE_RS12525 (WP_011009542.1, 402 aa)
- FadB, 3-hydroxyacyl-CoA dehydrogenase (COG1250; EC 1.1.1.35): PAE_RS04535 (WP_011007922.1, 662 aa)
- CaiD, Enoyl-CoA hydratase/carnithine racemase (COG1024; EC 4.2.1.17;EC 4.2.1.149): PAE_RS04535 (WP_011007922.1, 662 aa), PAE_RS05380 (WP_128621579.1, 229 aa), PAE_RS08300 (WP_128867227.1, 259 aa)
- CaiA, Acyl-CoA dehydrogenase (COG1960; EC 1.3.99.-): PAE_RS04520 (WP_011007919.1, 410 aa), PAE_RS06790 (WP_011008394.1, 405 aa), PAE_RS08285 (WP_011008689.1, 378 aa), PAE_RS08350 (WP_011008702.1, 380 aa)
Not found in this genome: AccA (COG0825), AccB (COG0511), AccC (COG0439), AccD (COG0777), FabD (COG0331), FabH (COG0332), FabA (COG0764), FabI (COG0623), FabB (COG0304), AcpP (COG0236)
